One subsystem of Haecon_GEMv09 (haecon-GEM), a genome-scale metabolic model of Haemonchus contortus: 215 reactions and 53 genes (part 2 of 2).

96. MAR01817, EC 1.14.13.67
   5beta-cholestane-3alpha,7alpha,12alpha,25-tetrol + H+ + NADPH + O2 -> 5beta-cholestane-3alpha,7alpha,12alpha,24r,25-pentol + H2O + NADP+  (endoplasmic reticulum)
   Genes: V3C99_014759 or V3C99_014761

97. MAR01819, EC 1.14.13.67
   5beta-cholestane-3alpha,7alpha,12alpha,25-tetrol + H+ + NADPH + O2 -> 5beta-cholestane-3alpha,7alpha,12alpha,25,27-pentol + H2O + NADP+  (endoplasmic reticulum)
   Genes: V3C99_014759 or V3C99_014761

98. Glycodeoxycholate amidohydrolase, EC 3.5.1.24
   3alpha,12alpha-dihydroxy-5beta-cholanate + glycine + H+ <-> glycodeoxycholate + H2O  (cytosol)

99. Glycodeoxycholic acid sulfotransferase, EC 2.8.2.14
   glycodeoxycholate + PAPS -> H+ + PAP + Glycodeoxycholic acid 3-sulfate  (cytosol)
   Genes: V3C99_016452

100. lithocholate,[reduced NADPH---hemoprotein reductase]:oxygen oxidoreductase (6alpha-hydroxylating), EC 1.14.13.97
   2 H+ + lithocholate + NADPH + O2 -> H2O + hyodeoxycholate + NADP+  (cytosol)
   Genes: V3C99_014759 or V3C99_014761

101. UDP-Glucuronosyltransferase (UGT) cytosolic (hyodeoxycholic acid), EC 2.4.1.17
   hyodeoxycholate + UDP-glucuronate -> H+ + UDP + Hyodeoxycholic acid-24glucuronide, HDCA-24G  (cytosol)
   Genes: V3C99_007540

102. UDP-Glucuronosyltransferase (UGT) cytosolic (hyodeoxycholic acid), EC 2.4.1.17
   hyodeoxycholate + UDP-glucuronate -> H+ + UDP + Hyodeoxycholic acid-6glucuronide, HDCA-6G  (cytosol)
   Genes: V3C99_007540

103. MAR10121, EC 6.2.1.7
   ATP + CoA + hyodeoxycholate -> AMP + H+ + PPi + hyodeoxycholoyl-CoA  (cytosol)

104. MAR10122
   H2O + hyodeoxycholoyl-CoA -> CoA + hyodeoxycholate  (cytosol)

105. MAR10123
   taurine + hyodeoxycholoyl-CoA -> CoA + H+ + tauro-hyodeoxycholic acid  (cytosol)

106. MAR10124
   glycine + hyodeoxycholoyl-CoA -> CoA + H+ + glycohyodeoxycholic acid  (cytosol)

107. L-Cysteine:oxygen oxidoreductase, EC 1.13.11.20
   cysteine + O2 -> 3-sulfinoalanine + 2 H+  (cytosol)
   Genes: V3C99_012636

108. 3-sulfino-L-alanine carboxy-lyase, EC 4.1.1.15, 4.1.1.29
   3-sulfinoalanine + 2 H+ -> CO2 + hypotaurine  (cytosol)
   Genes: V3C99_002357

109. MAR08759
   2 hypotaurine + O2 -> 2 taurine  (cytosol) Closed in the default model.

110. hypotaurine:NAD+ oxidoreductase, EC 1.8.1.3
   H+ + NADH + taurine -> H2O + hypotaurine + NAD+  (cytosol) Closed in the default model.

111. MAR10093
   taurine + alpha-muricholoyl-CoA -> CoA + H+ + tauro-alpha-muricholic acid  (cytosol)

112. MAR10096
   taurine + beta-muricholoyl-CoA -> CoA + H+ + tauro-beta-muricholic acid  (cytosol)

113. MAR10099
   taurine + omega-muricholoyl-CoA -> CoA + H+ + tauro-omega-muricholic acid  (cytosol)

114. MAR10107
   taurine + hyocholoyl-CoA -> CoA + H+ + taurohyocholic acid  (cytosol)

115. MAR10113
   taurine + dehydrocholoyl-CoA -> CoA + H+ + taurodehydrocholic acid  (cytosol)

116. MAR10130
   taurine + ursodeoxycholoyl-CoA -> CoA + tauroursodeoxycholate  (cytosol)

117. Transport of Bile Acid, Tauroursodeoxycholate, Active Transport
   ATP [cytosol] + H2O [cytosol] + tauroursodeoxycholate [cytosol] -> ADP [cytosol] + H+ [cytosol] + Pi [cytosol] + tauroursodeoxycholate [extracellular]
   Genes: V3C99_010198 or V3C99_017265 or V3C99_019165

118. Tauroursodeoxycholic acid sulfotransferase, EC 2.8.2.14
   PAPS + tauroursodeoxycholate -> H+ + PAP + Tauroursodeoxycholic acid 3-sulfate  (cytosol)
   Genes: V3C99_016452

119. MAR01841, EC 6.2.1.-, 2.3.1.65
   ATP + lithocholate + taurine -> AMP + H+ + PPi + taurolithocholate  (cytosol)
   Genes: V3C99_017659

120. 3alpha,7alpha-dihydroxy-5beta-cholanoyl-CoA:taurine N-choloyltransferase, EC 2.3.1.65
   chenodeoxycholoyl-CoA + taurine -> CoA + taurochenodeoxycholate  (cytosol)
   Genes: V3C99_017659

121. Taurochenodeoxycholic acid 6alpha-hydroxylase, EC 1.14.13.97
   NADPH + O2 + taurochenodeoxycholate -> H2O + NADP+ + Taurohyocholic acid; N-(3alpha,6alpha,7alpha-Trihydroxy-5beta-cholan-24-oyl)taurine  (cytosol)
   Genes: V3C99_014759 or V3C99_014761

122. Taurochenodeoxycholic acid sulfotransferase, EC 2.8.2.14
   PAPS + taurochenodeoxycholate -> H+ + PAP + Taurochenodeoxycholic acid 3-sulfate  (cytosol)
   Genes: V3C99_016452

123. MAR01835, EC 2.3.1.65
   CoA + H+ + taurodeoxycholate <-> deoxycholoyl-CoA + taurine  (cytosol)
   Genes: V3C99_017659

124. MAR10069
   deoxycholoyl-CoA + glycine -> CoA + glycodeoxycholate  (cytosol)

125. Choloyl-CoA:glycine N-choloyltransferase, EC 2.3.1.65
   choloyl-CoA + taurine -> CoA + taurocholate  (cytosol)
   Genes: V3C99_017659

126. Taurocholic acid sulfotransferase, EC 2.8.2.14
   PAPS + taurocholate -> H+ + PAP + Taurocholic acid 3-sulfate  (cytosol)
   Genes: V3C99_016452

127. Formation of Tauroursodeoxycholate
   taurine + Ursodeoxycholyl Coenzyme A -> CoA + tauroursodeoxycholate  (cytosol)
   Genes: V3C99_017659

128. MAR08063
   2 3-sulfinoalanine + 2 H+ + O2 -> 2 L-cysteate  (cytosol)

129. 3-sulfo-L-alanine carboxy-lyase (taurine-forming), EC 4.1.1.15, 4.1.1.29
   H+ + L-cysteate -> CO2 + taurine  (cytosol)
   Genes: V3C99_002357

130. Cysteamine:oxygen oxidoreductase, EC 1.13.11.19
   cysteamine + O2 -> H+ + hypotaurine  (cytosol)
   Genes: V3C99_016260

131. MAR08064
   2 3-sulfinoalanine + 2 H+ + O2 -> 2 L-cysteate  (mitochondria)

132. Alpha-Methylacyl Coenzyme A Racemase (Reductase), EC 5.1.99.4
   25(R)DHCA-CoA + 0.5 O2 -> 3alpha,7alpha-dihydroxy-5beta-cholest-24-enoyl-CoA + H2O  (peroxisome)
   Genes: V3C99_007607

133. Alpha-Methylacyl Coenzyme A Racemase (Reductase), EC 5.1.99.4
   25(R)DHCA-CoA + 0.5 O2 -> H2O + 3alpha,7alpha-dihydroxy-5beta-cholest-24-enoyl-CoA  (endoplasmic reticulum)
   Genes: V3C99_007607

134. Alpha-Methylacyl Coenzyme A Racemase, EC 5.1.99.4
   25(R)THCA-CoA -> 25(S)THCA-CoA  (endoplasmic reticulum)
   Genes: V3C99_007607

135. Steroid Delta-Isomerase, EC 5.3.3.1
   NAD+ + 7alpha-hydroxycholesterol <-> 7alpha-hydroxycholest-4-en-3-one + H+ + NADH  (cytosol)

136. 7alpha-Hydroxy-5beta-cholestan-3-one:NADP+ delta4-oxidoreductase, EC 1.3.1.3, 1.3.99.6
   7alpha-hydroxycholest-4-en-3-one + H+ + NADPH -> 7alpha-hydroxy-5beta-cholestan-3-one + NADP+  (cytosol)
   Genes: V3C99_000626

137. 3alpha,7alpha-Dihydroxy-5beta-cholestane:NADP+ oxidoreductase (B-specific), EC 1.1.1.213, 1.1.1.50
   7alpha-hydroxy-5beta-cholestan-3-one + H+ + NADPH -> 5beta-cholestane-3alpha,7alpha-diol + NADP+  (cytosol)
   Genes: V3C99_000626

138. MAR01681, EC 1.14.13.15
   5beta-cholestane-3alpha,7alpha-diol + H+ + NADPH + O2 -> 5beta-cholestane-3alpha,7alpha,26-triol + H2O + NADP+  (cytosol)
   Genes: V3C99_012602

139. MAR02935, EC 1.1.1.1
   5beta-cholestane-3alpha,7alpha-diol + H+ + NADPH + O2 -> H2O + NADP+ + 5beta-cholestane-3alpha,7alpha,27-triol  (cytosol)

140. MAR02883, EC 1.5.3.11
   NAD+ + 5beta-cholestane-3alpha,7alpha,27-triol <-> 3alpha,7alpha-dihydroxy-5beta-cholestan-26-al + H+ + NADH  (cytosol)

141. 3alpha,7alpha-Dihydroxy-5beta-cholestan-26-al:NAD+ oxidoreductase, EC 1.2.1.3
   3alpha,7alpha-dihydroxy-5beta-cholestan-26-al + H2O + NAD+ <-> 3alpha,7alpha-dihydroxy-5beta-cholestanate + 2 H+ + NADH  (cytosol)
   Genes: V3C99_000187 or V3C99_001712 or V3C99_013685 or V3C99_013686 or V3C99_016653

142. MAR02889, EC 5.3.3.8
   3alpha,7alpha-dihydroxy-5beta-cholestan-26-al + H2O + NADP+ <-> 3alpha,7alpha-dihydroxy-5beta-cholestanate + 2 H+ + NADPH  (cytosol)

143. 3alpha,7alpha-Dihydroxy-5beta-cholestane:NAD+ oxidoreductase (B-specific), EC 1.1.1.50
   7alpha-hydroxy-5beta-cholestan-3-one + H+ + NADH -> 5beta-cholestane-3alpha,7alpha-diol + NAD+  (cytosol)
   Genes: V3C99_000626

144. 3Alpha-Hydroxysteroid 3-Dehydrogenase (Si-Specific), EC 1.1.1.50
   5beta-cholestane-3alpha,7alpha-diol + 2 NADP+ <-> 2 H+ + 2 NADPH + 7alpha-hydroxycholest-4-en-3-one  (mitochondria)

145. MAR03259, EC 3.5.1.14
   26-hydroxycholesterol + NAD+ <-> H+ + NADH + 7alpha-hydroxycholest-4-en-3-one  (mitochondria)

146. MAR02936, EC 5.3.3.1
   26-hydroxycholesterol + NADP+ <-> H+ + NADPH + 3beta-hydroxy-5-cholestenal  (cytosol)

147. MAR02939, EC 1.14.13.67
   H2O + NADP+ + 3beta-hydroxy-5-cholestenal <-> 2 H+ + NADPH + 3beta-hydroxy-5-cholestene-27-oate  (cytosol)

148. MAR02937
   H+ + NADPH + O2 + 3beta-hydroxy-5-cholestene-27-oate -> H2O + NADP+ + 3beta,7alpha-dihydroxy-5-cholestenoate  (cytosol)

149. Propionyl Coenzyme A C2-Trimethyltridecanoyltransferase, EC 2.3.1.154
   25(R)DHCA-CoA + CoA + O2 -> chenodeoxycholoyl-CoA + H2O + propanoyl-CoA  (cytosol)

150. chenodeoxycholoyl-CoA hydrolase, EC 3.1.2.2
   chenodeoxycholoyl-CoA + H2O -> chenodiol + CoA + H+  (cytosol)
   Genes: V3C99_017659

151. MAR01729, EC 2.8.2.14
   chenodiol + PAPS -> H+ + PAP + sulfochenodeoxycholate  (cytosol)
   Genes: V3C99_016452

152. MAR01730, EC 3.1.6.2
   H2O + sulfochenodeoxycholate -> chenodiol + H+ + sulfate  (cytosol)
   Genes: V3C99_011419 or V3C99_014604 or V3C99_014609

153. Formation of 7-Ketolithocholate
   chenodiol + H+ + NADPH + O2 -> 2 H2O + NADP+ + 7-Ketolithocholate  (cytosol)

154. Formation of Ursodeoxycholate
   H+ + NADPH + 7-Ketolithocholate -> NADP+ + ursodeoxycholate  (cytosol)

155. Formation of Ursodeoxycholyl Coa
   ATP + CoA + ursodeoxycholate -> AMP + PPi + Ursodeoxycholyl Coenzyme A  (cytosol)

156. Formation of Glycoursodeoxycholate
   glycine + Ursodeoxycholyl Coenzyme A -> CoA + glycoursodeoxycholate  (cytosol)
   Genes: V3C99_017659

157. Transport of Bile Acid, Glycoursodeoxycholate, Active Transport
   ATP [cytosol] + glycoursodeoxycholate [cytosol] + H2O [cytosol] -> ADP [cytosol] + glycoursodeoxycholate [extracellular] + H+ [cytosol] + Pi [cytosol]
   Genes: V3C99_010198 or V3C99_017265 or V3C99_019165

158. Glycoursodeoxycholic acid sulfotransferase, EC 2.8.2.14
   glycoursodeoxycholate + PAPS -> H+ + PAP + Glycoursodeoxycholic acid 3-sulfate  (cytosol)
   Genes: V3C99_016452

159. Ursodeoxycholic acid sulfotransferase, EC 2.8.2.14
   PAPS + ursodeoxycholate -> H+ + PAP + Ursodeoxycholic acid 3-sulfate  (cytosol)
   Genes: V3C99_016452

160. MAR10128
   ATP + CoA + ursodeoxycholate -> AMP + PPi + ursodeoxycholoyl-CoA  (cytosol)

161. MAR10129
   H2O + ursodeoxycholoyl-CoA -> CoA + H+ + ursodeoxycholate  (cytosol)

162. MAR10131
   glycine + ursodeoxycholoyl-CoA -> CoA + glycoursodeoxycholate  (cytosol)

163. 3-dehydro-chenodehydroxycholic acid formation, EC 1.14.13.97
   chenodiol + H+ + NADPH + O2 -> 2 H2O + NADP+ + 3-Dehydrochenodeoxychollyc acid; 7oxo-3alpha-hydroxy-5beta-cholan-24-oic acid  (cytosol)
   Genes: V3C99_014759 or V3C99_014761

164. UDP-Glucuronosyltransferase (UGT) cytosolic (chenodeoxycholic acid), EC 2.4.1.17
   chenodiol + UDP-glucuronate -> UDP + Chenodeoxycholic acid-24glucuronide, CDCA-24G  (cytosol)
   Genes: V3C99_007540

165. UDP-Glucuronosyltransferase (UGT) cytosolic (chenodeoxycholic acid), EC 2.4.1.17
   chenodiol + UDP-glucuronate -> UDP + Chenodeoxycholic acid-3glucuronide, CDCA-3G  (cytosol)
   Genes: V3C99_007540

166. Chenodeoxycholic acid 6alpha-hydroxylase, EC 1.14.13.97
   chenodiol + H+ + NADPH + O2 -> H2O + NADP+ + Hyocholic acid; gamma-Muricholate  (cytosol)
   Genes: V3C99_014759 or V3C99_014761

167. UDP-Glucuronosyltransferase (UGT) cytosolic (hyocholic acid), EC 2.4.1.17
   UDP-glucuronate + Hyocholic acid; gamma-Muricholate -> UDP + Hyocholic acid-24glucuronide, HCA-24G  (cytosol)
   Genes: V3C99_007540

168. UDP-Glucuronosyltransferase (UGT) cytosolic (hyocholic acid), EC 2.4.1.17
   UDP-glucuronate + Hyocholic acid; gamma-Muricholate -> UDP + Hyocholic acid-6glucuronide, HCA-6G  (cytosol)
   Genes: V3C99_007540

169. 3alpha,7alpha-dihydroxy-5beta-cholanoyl-CoA:glycine N-choloyltransferase, EC 2.3.1.65
   chenodeoxycholoyl-CoA + glycine -> CoA + glycochenodeoxycholate  (cytosol)
   Genes: V3C99_017659

170. Glycochenodeoxycholic acid sulfotransferase, EC 2.8.2.14
   glycochenodeoxycholate + PAPS -> H+ + PAP + Glycochenodeoxycholic acid 3-sulfate  (cytosol)
   Genes: V3C99_016452

171. Propionyl Coenzyme A C2-Trimethyltridecanoyltransferase, EC 2.3.1.154
   CoA + O2 + 25(R)DHCA-CoA <-> H2O + propanoyl-CoA + chenodeoxycholoyl-CoA  (mitochondria)
   Genes: V3C99_013429

172. Palmitoyl Coenzyme A Hydrolase, EC 3.1.2.2
   H2O + chenodeoxycholoyl-CoA <-> CoA + H+ + chenodiol  (mitochondria)
   Genes: V3C99_017659

173. MAR03799, EC 3.1.2.2
   H2O + propanoyl-CoA -> CoA + H+ + propanoate  (mitochondria)
   Genes: V3C99_017659

174. Propionyl Coenzyme A C2-Trimethyltridecanoyltransferase, EC 2.3.1.154
   25(R)DHCA-CoA + CoA + O2 -> chenodeoxycholoyl-CoA + H2O + propanoyl-CoA  (peroxisome)
   Genes: V3C99_013429

175. MAR03217, EC 1.11.1.7
   NADP+ + 5beta-cholestane-3alpha,7alpha,12alpha,24s,25-pentol <-> H+ + NADPH + 3alpha,7alpha,12alpha,25-tetrahydroxy-5beta-cholestane-24-one  (cytosol)

176. Aldehyde Dehydrogenase (NAD+), EC 1.2.1.3
   3alpha,7alpha,12alpha-trihydroxy-5beta-cholestanate + 2 H+ + NADH <-> H2O + NAD+ + 3alpha,7alpha,12alpha-trihydroxy-5beta-cholestan-27-al  (endoplasmic reticulum)
   Genes: V3C99_016653

177. 3-dehydro-deoxycholic acid formation, EC 1.14.13.97
   3alpha,12alpha-dihydroxy-5beta-cholanate + H+ + NADPH + O2 -> 2 H2O + NADP+ + 3-dehydro-Deoxycholate  (cytosol)
   Genes: V3C99_014759 or V3C99_014761

178. 3-dehydro-lithocholic acid formation, EC 1.14.13.97
   H+ + lithocholate + NADPH + O2 -> 2 H2O + NADP+ + 3-dehydro-Lithocholate  (cytosol)
   Genes: V3C99_014759 or V3C99_014761

179. UDP-Glucuronosyltransferase (UGT) (cholic acid), EC 2.4.1.17
   cholate + UDP-glucuronate -> UDP + Cholic acid-24glucuronide, CA-24G  (endoplasmic reticulum)
   Genes: V3C99_007540

180. UDP-Glucuronosyltransferase (UGT) (chenodeoxycholic acid), EC 2.4.1.17
   chenodiol + UDP-glucuronate -> UDP + Chenodeoxycholic acid-24glucuronide, CDCA-24G  (endoplasmic reticulum)
   Genes: V3C99_007540

181. UDP-Glucuronosyltransferase (UGT) ER (chenodeoxycholic acid), EC 2.4.1.17
   chenodiol + UDP-glucuronate -> UDP + Chenodeoxycholic acid-3glucuronide, CDCA-3G  (endoplasmic reticulum)
   Genes: V3C99_007540

182. UDP-Glucuronosyltransferase (UGT) cytosolic (deoxycholic acid), EC 2.4.1.17
   3alpha,12alpha-dihydroxy-5beta-cholanate + UDP-glucuronate -> UDP + Deoxycholic acid-24glucuronide, CDA-24G  (cytosol)
   Genes: V3C99_007540

183. UDP-Glucuronosyltransferase (UGT) ER (deoxycholic acid), EC 2.4.1.17
   3alpha,12alpha-dihydroxy-5beta-cholanate + UDP-glucuronate -> UDP + Deoxycholic acid-24glucuronide, CDA-24G  (endoplasmic reticulum)
   Genes: V3C99_007540

184. UDP-Glucuronosyltransferase (UGT) cytosolic (deoxycholic acid), EC 2.4.1.17
   3alpha,12alpha-dihydroxy-5beta-cholanate + UDP-glucuronate -> UDP + Deoxycholic acid-3glucuronide, CDA-3G  (cytosol)
   Genes: V3C99_007540

185. UDP-Glucuronosyltransferase (UGT) ER (deoxycholic acid), EC 2.4.1.17
   3alpha,12alpha-dihydroxy-5beta-cholanate + UDP-glucuronate -> UDP + Deoxycholic acid-3glucuronide, CDA-3G  (endoplasmic reticulum)
   Genes: V3C99_007540

186. Deoxycholic acid sulfotransferase, EC 2.8.2.14
   3alpha,12alpha-dihydroxy-5beta-cholanate + PAPS -> H+ + PAP + Deoxycholic acid 3-sulfate  (cytosol)
   Genes: V3C99_016452

187. UDP-Glucuronosyltransferase (UGT) (hyocholic acid), EC 2.4.1.17
   UDP-glucuronate + Hyocholic acid; gamma-Muricholate -> UDP + Hyocholic acid-24glucuronide, HCA-24G  (endoplasmic reticulum)
   Genes: V3C99_007540

188. UDP-Glucuronosyltransferase (UGT) ER (hyocholic acid), EC 2.4.1.17
   UDP-glucuronate + Hyocholic acid; gamma-Muricholate -> UDP + Hyocholic acid-6glucuronide, HCA-6G  (endoplasmic reticulum)
   Genes: V3C99_007540

189. UDP-Glucuronosyltransferase (UGT) (hyodeoxycholic acid), EC 2.4.1.17
   UDP-glucuronate + hyodeoxycholate -> H+ + UDP + Hyodeoxycholic acid-24glucuronide, HDCA-24G  (endoplasmic reticulum)
   Genes: V3C99_007540

190. UDP-Glucuronosyltransferase (UGT) ER (hyodeoxycholic acid), EC 2.4.1.17
   UDP-glucuronate + hyodeoxycholate -> H+ + UDP + Hyodeoxycholic acid-6glucuronide, HDCA-6G  (endoplasmic reticulum)
   Genes: V3C99_007540

191. UDP-Glucuronosyltransferase (UGT) cytosolic (lithocholic acid), EC 2.4.1.17
   lithocholate + UDP-glucuronate -> UDP + Lithocholic acid-24glucuronide, CDCA-24G  (cytosol)
   Genes: V3C99_007540

192. UDP-Glucuronosyltransferase (UGT) ER (lithocholic acid), EC 2.4.1.17
   lithocholate + UDP-glucuronate -> UDP + Lithocholic acid-24glucuronide, CDCA-24G  (endoplasmic reticulum)
   Genes: V3C99_007540

193. UDP-Glucuronosyltransferase (UGT) cytosolic (lithocholic acid), EC 2.4.1.17
   lithocholate + UDP-glucuronate -> UDP + Lithocholic acid-3glucuronide, CDCA-3G  (cytosol)
   Genes: V3C99_007540

194. UDP-Glucuronosyltransferase (UGT) ER (lithocholic acid), EC 2.4.1.17
   lithocholate + UDP-glucuronate -> UDP + Lithocholic acid-3glucuronide, CDCA-3G  (endoplasmic reticulum)
   Genes: V3C99_007540

195. Lithocholic acid sulfotransferase, EC 2.8.2.14
   lithocholate + PAPS -> H+ + PAP + Lithocholic acid 3-sulfate  (cytosol)
   Genes: V3C99_016452

196. Taurodeoxycholic acid sulfotransferase, EC 2.8.2.14
   PAPS + taurodeoxycholate -> H+ + PAP + Taurodeoxycholic acid 3-sulfate  (cytosol)
   Genes: V3C99_016452

197. Choloyl-CoA:glycine N-choloyltransferase, EC 2.3.1.65
   choloyl-CoA + glycine -> CoA + glycocholate  (cytosol)
   Genes: V3C99_017659

198. Glycocholic acid sulfotransferase, EC 2.8.2.14
   glycocholate + PAPS -> H+ + PAP + Glycocholic acid 3-sulfate  (cytosol)
   Genes: V3C99_016452

199. MAR01845, EC 6.2.1.-, 2.3.1.65
   ATP + glycine + lithocholate -> AMP + H+ + PPi + glycolithocholate  (peroxisome)
   Genes: V3C99_017659

200. MAR01844, EC 6.2.1.-, 2.3.1.65
   ATP + glycine + lithocholate -> AMP + glycolithocholate + H+ + PPi  (cytosol)
   Genes: V3C99_017659

201. MAR01846, EC 2.8.2.14
   glycolithocholate + PAPS -> H+ + PAP + sulfoglycolithocholate  (cytosol)
   Genes: V3C99_016452

202. MAR01837, EC 2.3.1.65
   CoA + H+ + taurodeoxycholate <-> deoxycholoyl-CoA + taurine  (peroxisome)
   Genes: V3C99_017659

203. MAR01842, EC 6.2.1.-, 2.3.1.65
   ATP + lithocholate + taurine -> AMP + H+ + PPi + taurolithocholate  (peroxisome)
   Genes: V3C99_017659

204. MAR10080
   ATP + CoA + alpha-muricholic acid -> AMP + PPi + alpha-muricholoyl-CoA  (cytosol)

205. MAR10092
   H2O + alpha-muricholoyl-CoA -> CoA + H+ + alpha-muricholic acid  (cytosol)

206. MAR10094, EC 6.2.1.7
   ATP + CoA + beta-muricholic acid -> AMP + PPi + beta-muricholoyl-CoA  (cytosol)

207. MAR10095
   H2O + beta-muricholoyl-CoA -> CoA + H+ + beta-muricholic acid  (cytosol)

208. MAR10097, EC 6.2.1.7
   ATP + CoA + omega-muricholic acid -> AMP + PPi + omega-muricholoyl-CoA  (cytosol)

209. MAR10098
   H2O + omega-muricholoyl-CoA -> CoA + H+ + omega-muricholic acid  (cytosol)

210. MAR10105, EC 6.2.1.7
   ATP + CoA + hyocholic acid -> AMP + PPi + hyocholoyl-CoA  (cytosol)

211. MAR10106
   H2O + hyocholoyl-CoA -> CoA + H+ + hyocholic acid  (cytosol)

212. MAR10108
   glycine + hyocholoyl-CoA -> CoA + H+ + glycohyocholic acid  (cytosol)

213. MAR10111, EC 6.2.1.7
   ATP + CoA + dehydrocholic acid -> AMP + PPi + dehydrocholoyl-CoA  (cytosol)

214. MAR10112
   H2O + dehydrocholoyl-CoA -> CoA + H+ + dehydrocholic acid  (cytosol)

215. MAR10114
   glycine + dehydrocholoyl-CoA -> CoA + H+ + glycodehydrocholic acid  (cytosol)

Subsystem: Bile acid biosynthesis